L-isoleucine biosynthesis in Diutina rugosa

Class: Amino-acid biosynthesis. Proteins placed by automatic annotation (unreviewed entries).

Sub-pathway: 2-oxobutanoate from L-threonine
Step 1 of 1: threonine ammonia-lyase (EC 4.3.1.19). Genes: DIURU_002036 (A0A642URS9)
  L-threonine = 2-oxobutanoate + NH4(+) [RHEA:22108]

Sub-pathway: L-isoleucine from 2-oxobutanoate
Step 1 of 4: acetolactate synthase (EC 2.2.1.6). Genes: DIURU_002151 (A0A642URG2)
  2 pyruvate + H(+) = (2S)-2-acetolactate + CO2 [RHEA:25249]
Step 3 of 4: dihydroxy-acid dehydratase (EC 4.2.1.9). Genes: DIURU_000759 (A0A642UX28)
  (2R)-2,3-dihydroxy-3-methylbutanoate = 3-methyl-2-oxobutanoate + H2O [RHEA:24809]
  (2R,3R)-2,3-dihydroxy-3-methylpentanoate = (S)-3-methyl-2-oxopentanoate + H2O [RHEA:27694]

Not placed at a step:
Other members. Genes: DIURU_005372 (A0A642UDG2), DIURU_000286 (A0A642V3W5)
